GDP-alpha-D-mannose biosynthesis in Striga asiatica

Class: Nucleotide-sugar biosynthesis. Proteins placed by automatic annotation (unreviewed entries).

Sub-pathway: alpha-D-mannose 1-phosphate from D-fructose 6-phosphate
Step 1 of 2: mannose-6-phosphate isomerase (EC 5.3.1.8). Genes: STAS_25217 (A0A5A7QSU9)
  D-mannose 6-phosphate = D-fructose 6-phosphate [RHEA:12356]
Step 2 of 2: phosphomannomutase (EC 5.4.2.8). Genes: STAS_02080 (A0A5A7P0Z9), STAS_23451 (A0A5A7QLZ3)
  alpha-D-mannose 1-phosphate = D-mannose 6-phosphate [RHEA:11140]

Not placed at a step:
Other members. Genes: STAS_01883 (A0A5A7P0H6), STAS_11143 (A0A5A7PQ18)
